Organism: Chryseobacterium geocarposphaerae. Proteins placed by automatic annotation (unreviewed entries).

Other members. Genes: CLV73_0216 (A0A2M9C5X2)

Pathway: dimethylallyl diphosphate biosynthesis (isoprenoid biosynthesis) in Chryseobacterium geocarposphaerae.
